Tetrahydrofolate interconversion in Bilifractor porci

Class: One-carbon metabolism. Proteins placed by automatic annotation (unreviewed entries).

Member: methylenetetrahydrofolate reductase (NADH) (EC 1.5.1.54); methylenetetrahydrofolate reductase [NAD(P)H] (EC 1.5.1.20). Genes: FYJ60_04655 (A0A7X2P7D0)
  (6S)-5-methyl-5,6,7,8-tetrahydrofolate + NAD(+) = (6R)-5,10-methylene-5,6,7,8-tetrahydrofolate + NADH + H(+) [RHEA:19821]
Member: formate--tetrahydrofolate ligase (EC 6.3.4.3). Genes: fhs (FYJ60_00105, A0A7X2TMQ8)
  (6S)-5,6,7,8-tetrahydrofolate + formate + ATP = (6R)-10-formyltetrahydrofolate + ADP + phosphate [RHEA:20221]
Member: methylenetetrahydrofolate dehydrogenase (NADP(+)) (EC 1.5.1.5); methenyltetrahydrofolate cyclohydrolase (EC 3.5.4.9). Genes: folD (FYJ60_00115, A0A7X2P5U2)
  (6R)-5,10-methylene-5,6,7,8-tetrahydrofolate + NADP(+) = (6R)-5,10-methenyltetrahydrofolate + NADPH [RHEA:22812]
  (6R)-5,10-methenyltetrahydrofolate + H2O = (6R)-10-formyltetrahydrofolate + H(+) [RHEA:23700]
